# RNA processing > organelle machinery > pre-mRNA splicing > plastidial RNA splicing > group-II intron splicing > splicing factor (CRS1)

Organism: Hordeum vulgare
Source: MapMan bin assignment (PLAZA 5.0)

Genes assigned to this bin (1):
- Horvu_MOREX_7H01G732300

Identifier: 16.11.4.1.1.8
Parent bin: RNA processing > organelle machinery > pre-mRNA splicing > plastidial RNA splicing > group-II intron splicing
